Malonyl-CoA biosynthesis in Fictibacillus arsenicus

Class: Lipid metabolism. Proteins placed by automatic annotation (unreviewed entries).

Sub-pathway: malonyl-CoA from acetyl-CoA
Step 1 of 1: biotin carboxylase (EC 6.3.4.14). Genes: ABE41_012565 (A0A1B1Z651)
  N(6)-biotinyl-L-lysyl-[protein] + hydrogencarbonate + ATP = N(6)-carboxybiotinyl-L-lysyl-[protein] + ADP + phosphate + H(+) [RHEA:13501]
Step 1 of 1: acetyl-CoA carboxytransferase (EC 2.1.3.15). Genes: accA (ABE41_014335, A0A1B1Z6T8), accD (ABE41_014340, A0A1B1Z6Y9)
  N(6)-carboxybiotinyl-L-lysyl-[protein] + acetyl-CoA = N(6)-biotinyl-L-lysyl-[protein] + malonyl-CoA [RHEA:54728]
